# Protein biosynthesis > organelle machinery > mitochondrial ribosome biogenesis > small ribosomal subunit proteome > component mS76

Organism: Oryza sativa Japonica Group
Source: MapMan bin assignment (MapMan store resource 541)

Genes assigned to this bin (1):
- LOC4324129 (small ribosomal subunit protein mS86 (rPPR1))

Identifier: 17.6.1.3.27
Parent bin: Protein biosynthesis > organelle machinery > mitochondrial ribosome biogenesis > small ribosomal subunit proteome
